Organism: Photobacterium profundum SS9, genome GCF_000196255.1 (Gammaproteobacteria); 7 of 8 orthologous groups of one pathway present.

- CysN, Sulfate adenylyltransferase large subunit (COG2895; EC 2.7.7.4): PBPR_RS16810 (WP_011219857.1, 476 aa)
- CysC, Adenylylsulfate kinase (COG0529; EC 2.7.1.25): PBPR_RS16800 (WP_041394546.1, 207 aa)
- CysH, Phosphoadenylyl sulfate (PAPS) reductase (COG0175; EC 1.8.4.8): PBPR_RS16815 (WP_041394548.1, 302 aa), PBPR_RS16855 (WP_011219866.1, 253 aa)
- CysJ, Sulfite reductase alpha subunit (flavoprotein) (COG0369; EC 1.8.1.2): PBPR_RS16865 (WP_011219868.1, 605 aa)
- CysI, Sulfite reductase beta subunit (hemoprotein) (COG0155; EC 1.8.1.2): PBPR_RS16860 (WP_011219867.1, 563 aa)
- CysE, Serine acetyltransferase (COG1045; EC 2.3.1.30): PBPR_RS01170 (WP_011217043.1, 273 aa)
- CysK, Cysteine synthase (COG0031; EC 2.5.1.47): PBPR_RS04375 (WP_011217614.1, 322 aa), PBPR_RS04920 (WP_011217714.1, 361 aa)
Not found in this genome: MET3 (COG2046)

Pathway or system: Cysteine biosynthesis.
